UMP biosynthesis via salvage pathway in Rubrobacter tropicus

Class: Pyrimidine metabolism. Proteins placed by automatic annotation (unreviewed entries).

Sub-pathway: UMP from uracil
Step 1 of 1: uracil phosphoribosyltransferase (EC 2.4.2.9). Genes: upp (GBA63_11625, A0A6G8Q9U0)
  UMP + diphosphate = 5-phospho-alpha-D-ribose 1-diphosphate + uracil [RHEA:13017]
